One subsystem of EMBL GEMs Robiginitalea biformata HTCC2501, a genome-scale metabolic model of Robiginitalea biformata HTCC2501: 8 reactions and 10 genes.
The model file names no subsystems; reactions are grouped by the subsystem or pathway that their identifiers have in BiGG, VMH, KEGG or MetaCyc, so a group may be only a fragment of its pathway.

1. D-serine dehydrogenase
   NADP+ + D-Serine ⇌ 2-Aminomalonate semialdehyde + H+ + NADPH  (cytosol)
   Genes: WP_041327483.1

2. L-serine dehydrogenase, EC 1.1.1.276
   NADP+ + L-Serine ⇌ 2-Aminomalonate semialdehyde + H+ + NADPH  (cytosol)
   Genes: WP_041327483.1

3. Glycine hydroxymethyltransferase, reversible, EC 2.1.2.1
   L-Serine + 5,6,7,8-Tetrahydrofolate ⇌ Glycine + H2O + 5,10-Methylenetetrahydrofolate  (cytosol)
   Genes: WP_041327830.1

4. Glycine C-acetyltransferase, EC 2.3.1.37
   Acetyl-CoA + Glycine ⇌ L-2-Amino-3-oxobutanoate + CoA  (cytosol)
   Genes: WP_015753484.1 or WP_015755070.1

5. Phosphoglycerate dehydrogenase, EC 1.1.1.95
   3-Phospho-D-glycerate + NAD+ → 3-Phosphohydroxypyruvate + H+ + NADH  (cytosol)
   Genes: WP_015752989.1 or WP_015755218.1 or WP_041327807.1

6. Phosphoserine transaminase, EC 2.6.1.52
   3-Phosphohydroxypyruvate + L-Glutamate → 2-Oxoglutarate + O-Phospho-L-serine  (cytosol)
   Genes: WP_041327805.1

7. D-serine deaminase, EC 4.3.1.18
   D-Serine → Ammonium + Pyruvate  (cytosol)
   Genes: WP_041327231.1

8. L-serine deaminase, EC 4.3.1.19
   L-Serine → Ammonium + Pyruvate  (cytosol)
   Genes: WP_015753602.1 or WP_041327231.1

Genes: WP_041327483.1, WP_041327830.1, WP_015753484.1, WP_015755070.1, WP_015752989.1, WP_015755218.1, WP_041327807.1, WP_041327805.1, WP_041327231.1, WP_015753602.1

Subsystem: Glycine and Serine Metabolism